A KEGG organism pathway
Organism: Devosia neptuniae (Prokaryotes > Bacteria > Alphaproteobacteria > Devosia)
Projected from a reference pathway through KEGG orthologs, so not all of it need apply to this organism.

Genes
* recJ (N8A98_21415): single-stranded-DNA-specific exonuclease RecJ [K07462; EC 3.1.-.-]
* ssb (N8A98_20800): single-stranded DNA-binding protein [K03111]
* recF (N8A98_08445): DNA replication/repair protein RecF [K03629]
* recO (N8A98_21785): DNA repair protein RecO [K03584]
* recR (N8A98_06020): recombination mediator RecR [K06187]
* recA (N8A98_16945): recombinase RecA [K03553]
* polA (N8A98_07490): DNA polymerase I [K02335; EC 2.7.7.7]
* ruvA (N8A98_12710): Holliday junction branch migration protein RuvA [K03550]
* ruvB (N8A98_12725): Holliday junction branch migration DNA helicase RuvB [K03551; EC 5.6.2.4]
* ruvC (N8A98_12705): crossover junction endodeoxyribonuclease RuvC [K01159; EC 3.1.21.10]
* recG (N8A98_20615): ATP-dependent DNA helicase RecG [K03655; EC 5.6.2.4]
* N8A98_09845: error-prone DNA polymerase [K02337; EC 2.7.7.7]
* dnaE (N8A98_18685): DNA polymerase III subunit alpha [K02337; EC 2.7.7.7]
* dnaN (N8A98_07035): DNA polymerase III subunit beta [K02338; EC 2.7.7.7]
* dnaN (N8A98_08450): DNA polymerase III subunit beta [K02338; EC 2.7.7.7]
* N8A98_06010: DNA polymerase III subunit gamma/tau [K02343; EC 2.7.7.7]
* holA (N8A98_09545): DNA polymerase III subunit delta [K02340; EC 2.7.7.7]
* N8A98_19080: AAA family ATPase [K02341; EC 2.7.7.7]
* dnaQ (N8A98_09485): DNA polymerase III subunit epsilon [K02342; EC 2.7.7.7]
* N8A98_21985: DNA polymerase III subunit chi [K02339; EC 2.7.7.7]

The pathway described above: Homologous recombination - Devosia neptuniae
KEGG pathway dnp03440
Class: Genetic Information Processing > Replication and repair

Homologous recombination (HR) is essential for the accurate repair of DNA double-strand breaks (DSBs), potentially lethal lesions. HR takes place in the late S-G2 phase of the cell cycle and involves the generation of a single-stranded region of DNA, followed by strand invasion, formation of a Holliday junction, DNA synthesis using the intact strand as a template, branch migration and resolution. It is investigated that RecA/Rad51 family proteins play a central role. The breast cancer susceptibility protein Brca2 and the RecQ helicase BLM (Bloom syndrome mutated) are tumor suppressors that maintain genome integrity, at least in part, through HR.
